Organism: Mariluticola halotolerans LMO-2, genome GCF_021611515.1 (Alphaproteobacteria); 11 of 12 orthologous groups of one pathway present.

- ModA, ABC-type molybdate transport system, periplasmic component (COG0725): L1P08_RS13320 (WP_303617483.1, 245 aa)
- ModB, ABC-type molybdate transport system, permease component (COG4149): L1P08_RS13325 (WP_303617484.1, 231 aa)
- ModC, ABC-type molybdate transport system, ATPase component (COG4148): L1P08_RS13330 (WP_303617485.1, 348 aa)
- MoaA, GTP 3',8-cyclase MoaA (COG2896; EC 4.1.99.22): L1P08_RS02050 (WP_303618350.1, 339 aa)
  GTP + AH2 + S-adenosyl-L-methionine = (8S)-3',8-cyclo-7,8-dihydroguanosine 5'-triphosphate + 5'-deoxyadenosine + L-methionine + A + H(+)
- MoaC, Molybdenum cofactor biosynthesis enzyme MoaC (COG0315; EC 4.6.1.17): L1P08_RS03020 (WP_303618530.1, 164 aa)
  (8S)-3',8-cyclo-7,8-dihydroguanosine 5'-triphosphate = cyclic pyranopterin phosphate + diphosphate
- MoaE, Molybdopterin synthase catalytic subunit MoaE (COG0314; EC 2.8.1.12): L1P08_RS00140 (WP_303617992.1, 153 aa)
  2 [molybdopterin-synthase sulfur-carrier protein]-C-terminal-Gly-aminoethanethioate + cyclic pyranopterin phosphate + H2O = molybdopterin + 2 [molybdopterin-synthase sulfur-carrier protein]-C-terminal Gly-Gly + 2 H(+)
- MoaD, Molybdopterin synthase sulfur carrier subunit MoaD (COG1977; EC 2.8.1.12): L1P08_RS00145 (WP_303617993.1, 83 aa)
  2 [molybdopterin-synthase sulfur-carrier protein]-C-terminal-Gly-aminoethanethioate + cyclic pyranopterin phosphate + H2O = molybdopterin + 2 [molybdopterin-synthase sulfur-carrier protein]-C-terminal Gly-Gly + 2 H(+)
- MobA, Molybdopterin-guanine dinucleotide biosynthesis protein A (COG0746; EC 2.7.7.77): L1P08_RS03615 (WP_303618641.1, 225 aa)
  Mo-molybdopterin + GTP + H(+) = Mo-molybdopterin guanine dinucleotide + diphosphate
- ThiF, Molybdopterin biosynthesis adenylyltransferase (COG0476; EC 2.7.7.80): L1P08_RS10735 (WP_303617012.1, 249 aa), L1P08_RS15020 (WP_303617801.1, 328 aa)
  [molybdopterin-synthase sulfur-carrier protein]-C-terminal Gly-Gly + ATP + H(+) = [molybdopterin-synthase sulfur-carrier protein]-C-terminal Gly-Gly-AMP + diphosphate
- MoeA, Molybdopterin Mo-transferase (COG0303; EC 2.10.1.1): L1P08_RS03015 (WP_303619485.1, 401 aa)
  adenylyl-molybdopterin + molybdate = Mo-molybdopterin + AMP + H(+)
- MoaB, Molybdopterin adenylyltransferase MoaB/MogA (COG0521; EC 2.7.7.75): L1P08_RS07545 (WP_303619386.1, 184 aa)
  molybdopterin + ATP + H(+) = adenylyl-molybdopterin + diphosphate
Not found in this genome: MobB (COG1763)

Pathway or system: Molybdopterin biosynthesis.
